Thiamine metabolism - Massilia forsythiae
KEGG pathway mfy00730
Organism: Massilia forsythiae (Prokaryotes > Bacteria > Betaproteobacteria > Massilia)
Projected from a reference pathway through KEGG orthologs, so not all of it need apply to this organism.
Only part of this genome's gene assignments is listed here.
Class: Metabolism > Metabolism of cofactors and vitamins

[Thiamine biosynthesis, prokaryotes, AIR (+ DXP/tyrosine) => TMP/TPP (module M00127, partly present)]
(1) Sulfur-carrier protein => Adenylyl-[sulfur-carrier protein]. Reaction R07459.
(2) Adenylyl-[sulfur-carrier protein] => Thiocarboxy-[sulfur-carrier protein]. Reaction R07461.
(3) New starting compound: L-Tyrosine => Iminoglycine. Reaction R10246.
(4) 1-Deoxy-D-xylulose 5-phosphate + Iminoglycine + Thiocarboxy-[sulfur-carrier protein] => 2-[(2R,5Z)-2-Carboxy-4-methylthiazol-5(2H)-ylidene]ethyl phosphate. 1-Deoxy-D-xylulose 5-phosphate + Iminoglycine + Thiocarboxy-[sulfur-carrier protein] <=> 2-[(2R,5Z)-2-Carboxy-4-methylthiazol-5(2H)-ylidene]ethyl phosphate + Sulfur-carrier protein + 2 H2O (R10247, EC 2.8.1.10). Catalysed by thiazole synthase: HH212_05955.
(5) 2-[(2R,5Z)-2-Carboxy-4-methylthiazol-5(2H)-ylidene]ethyl phosphate => 2-(2-Carboxy-4-methylthiazol-5-yl)ethyl phosphate. Reaction R09977.
(6) New starting compound: Aminoimidazole ribotide => 4-Amino-2-methyl-5-(phosphooxymethyl)pyrimidine. Aminoimidazole ribotide + S-Adenosyl-L-methionine <=> 4-Amino-2-methyl-5-(phosphooxymethyl)pyrimidine + 5'-Deoxyadenosine + L-Methionine + Formate + CO (R03472, EC 4.1.99.17). Catalysed by phosphomethylpyrimidine synthase: thiC (HH212_05945).
(7) 4-Amino-2-methyl-5-(phosphooxymethyl)pyrimidine => 4-Amino-5-hydroxymethyl-2-methylpyrimidine diphosphate. ATP + 4-Amino-2-methyl-5-(phosphooxymethyl)pyrimidine <=> ADP + 4-Amino-5-hydroxymethyl-2-methylpyrimidine diphosphate (R04509, EC 2.7.4.7). Catalysed by hydroxymethylpyrimidine/phosphomethylpyrimidine kinase: HH212_05960, HH212_11690.
(8) 4-Amino-5-hydroxymethyl-2-methylpyrimidine diphosphate + 2-(2-Carboxy-4-methylthiazol-5-yl)ethyl phosphate => Thiamin monophosphate. 4-Amino-5-hydroxymethyl-2-methylpyrimidine diphosphate + 2-(2-Carboxy-4-methylthiazol-5-yl)ethyl phosphate <=> Thiamin monophosphate + Diphosphate + CO2 (R10712, EC 2.5.1.3). Catalysed by thiamine-phosphate pyrophosphorylase: HH212_05965.
(9) Thiamin monophosphate => Thiamin diphosphate. ATP + Thiamin monophosphate <=> ADP + Thiamin diphosphate (R00617, EC 2.7.4.16). Catalysed by thiamine-monophosphate kinase: thiL (HH212_10885).

[Thiamine salvage pathway, HMP/HET => TMP (module M00899, partly present)]
(1) 5-(2-Hydroxyethyl)-4-methylthiazole => 4-Methyl-5-(2-phosphooxyethyl)thiazole. Reaction R04448.
(2) New starting compound: 4-Amino-5-hydroxymethyl-2-methylpyrimidine => 4-Amino-2-methyl-5-(phosphooxymethyl)pyrimidine. ATP + 4-Amino-5-hydroxymethyl-2-methylpyrimidine <=> ADP + 4-Amino-2-methyl-5-(phosphooxymethyl)pyrimidine (R03471, EC 2.7.1.49). Catalysed by hydroxymethylpyrimidine/phosphomethylpyrimidine kinase: HH212_05960, HH212_11690.
(3) 4-Amino-2-methyl-5-(phosphooxymethyl)pyrimidine => 4-Amino-5-hydroxymethyl-2-methylpyrimidine diphosphate. Reaction R04509 (HH212_05960, HH212_11690), as in step 7 of module M00127.
(4) 4-Amino-5-hydroxymethyl-2-methylpyrimidine diphosphate + 4-Methyl-5-(2-phosphooxyethyl)thiazole => Thiamin monophosphate. 4-Amino-5-hydroxymethyl-2-methylpyrimidine diphosphate + 4-Methyl-5-(2-phosphooxyethyl)thiazole <=> Diphosphate + Thiamin monophosphate (R03223, EC 2.5.1.3). Catalysed by thiamine-phosphate pyrophosphorylase: HH212_05965.

[Further reactions]
- Thiamin monophosphate => Thiamine. Thiamin monophosphate + H2O <=> Thiamine + Orthophosphate (R02135, EC 3.1.3.100). Catalysed by ribosome biogenesis GTPase / thiamine phosphate phosphatase: rsgA (HH212_00535).
- Thiamin diphosphate => Thiamin monophosphate. Thiamin diphosphate + H2O <=> Thiamin monophosphate + Orthophosphate (R00615, EC 3.6.1.-). Catalysed by ribosome biogenesis GTPase / thiamine phosphate phosphatase: rsgA.
- Thiamin diphosphate => Thiamin triphosphate. Thiamin diphosphate + ADP <=> Thiamin triphosphate + AMP (R11319, EC 2.7.4.3). Catalysed by adenylate kinase: adk (HH212_01080).
- D-Glyceraldehyde 3-phosphate + Pyruvate => 1-Deoxy-D-xylulose 5-phosphate. Pyruvate + D-Glyceraldehyde 3-phosphate <=> 1-Deoxy-D-xylulose 5-phosphate + CO2 (R05636, EC 2.2.1.7). Catalysed by 1-deoxy-D-xylulose-5-phosphate synthase: dxs (HH212_04030).
- [Enzyme]-cysteine + L-Cysteine => [Enzyme]-S-sulfanylcysteine. [Enzyme]-cysteine + L-Cysteine <=> [Enzyme]-S-sulfanylcysteine + L-Alanine (R07460, EC 2.8.1.7). Catalysed by cysteine desulfurase: HH212_15740, HH212_17370.
